Organism: Mycolicibacterium grossiae. Proteins placed by automatic annotation (unreviewed entries).

Sub-pathway: UDP-alpha-D-glucuronate from UDP-alpha-D-glucose
Step 1 of 1: UDP-glucose 6-dehydrogenase (EC 1.1.1.22). Genes: BEL07_27440 (A0A1E8PWP2), BEL07_13055 (A0A1E8Q3Z2)
  UDP-alpha-D-glucose + 2 NAD(+) + H2O = UDP-alpha-D-glucuronate + 2 NADH + 3 H(+) [RHEA:23596]

Pathway: UDP-alpha-D-glucuronate biosynthesis (nucleotide-sugar biosynthesis) in Mycolicibacterium grossiae.
